A KEGG organism pathway
Organism: Galleria mellonella (greater wax moth) (Eukaryotes > Animals > Insects > Lepidoptera)
Genes are placed on KEGG's reference pathway by orthology. The organism may not use every step.
Only part of this genome's gene assignments is listed here.

Reaction sequence 1 (genes listed for only part of it):
1. Palmitoyl-CoA => trans-Hexadec-2-enoyl-CoA. Palmitoyl-CoA + FAD <=> trans-Hexadec-2-enoyl-CoA + FADH2 (R01279, EC 1.3.3.6, 1.3.8.7, 1.3.8.9). Catalysed by acyl-CoA oxidase: 113518130, 113518438, 113518439; acyl-CoA dehydrogenase: Mcad (113518286); very long chain acyl-CoA dehydrogenase: Acadvl (113514068).
2. trans-Hexadec-2-enoyl-CoA <=> (S)-3-Hydroxyhexadecanoyl-CoA. (S)-3-Hydroxyhexadecanoyl-CoA <=> trans-Hexadec-2-enoyl-CoA + H2O (R04738, EC 4.2.1.17). Catalysed by enoyl-CoA hydratase: Echs1 (113517980); enoyl-CoA hydratase / long-chain 3-hydroxyacyl-CoA dehydrogenase: Mtpalpha (113516862).
3. (S)-3-Hydroxyhexadecanoyl-CoA <=> 3-Oxopalmitoyl-CoA. (S)-3-Hydroxyhexadecanoyl-CoA + NAD+ <=> 3-Oxopalmitoyl-CoA + NADH + H+ (R04737, EC 1.1.1.211). Catalysed by enoyl-CoA hydratase / long-chain 3-hydroxyacyl-CoA dehydrogenase: Mtpalpha.
4. 3-Oxopalmitoyl-CoA <=> Tetradecanoyl-CoA + Acetyl-CoA. Tetradecanoyl-CoA + Acetyl-CoA <=> CoA + 3-Oxopalmitoyl-CoA (R03991, EC 2.3.1.16). Catalysed by acetyl-CoA acyltransferase: Mtpbeta (113511107).
5. Tetradecanoyl-CoA => trans-Tetradec-2-enoyl-CoA. Tetradecanoyl-CoA + FAD <=> trans-Tetradec-2-enoyl-CoA + FADH2 (R03990, EC 1.3.3.6, 1.3.8.7, 1.3.8.9). Catalysed by acyl-CoA oxidase: 113518130, 113518438, 113518439; acyl-CoA dehydrogenase: Mcad; very long chain acyl-CoA dehydrogenase: Acadvl.
6. trans-Tetradec-2-enoyl-CoA <=> (S)-3-Hydroxytetradecanoyl-CoA. (S)-3-Hydroxytetradecanoyl-CoA <=> trans-Tetradec-2-enoyl-CoA + H2O (R04740, EC 4.2.1.17). Catalysed by enoyl-CoA hydratase: Echs1; enoyl-CoA hydratase / long-chain 3-hydroxyacyl-CoA dehydrogenase: Mtpalpha.
7. (S)-3-Hydroxytetradecanoyl-CoA <=> 3-Oxotetradecanoyl-CoA. (S)-3-Hydroxytetradecanoyl-CoA + NAD+ <=> 3-Oxotetradecanoyl-CoA + NADH (R04739, EC 1.1.1.211). Catalysed by enoyl-CoA hydratase / long-chain 3-hydroxyacyl-CoA dehydrogenase: Mtpalpha.
8. 3-Oxotetradecanoyl-CoA <=> Lauroyl-CoA + Acetyl-CoA. Lauroyl-CoA + Acetyl-CoA <=> CoA + 3-Oxotetradecanoyl-CoA (R03858, EC 2.3.1.16). Catalysed by acetyl-CoA acyltransferase: Mtpbeta.
9. Lauroyl-CoA => 2-trans-Dodecenoyl-CoA. Lauroyl-CoA + FAD <=> 2-trans-Dodecenoyl-CoA + FADH2 (R03857, EC 1.3.3.6, 1.3.8.7). Catalysed by acyl-CoA oxidase: 113518130, 113518438, 113518439; acyl-CoA dehydrogenase: Mcad.
10. 2-trans-Dodecenoyl-CoA <=> (S)-3-Hydroxydodecanoyl-CoA. (S)-3-Hydroxydodecanoyl-CoA <=> 2-trans-Dodecenoyl-CoA + H2O (R04170, EC 4.2.1.17). Catalysed by enoyl-CoA hydratase: Echs1; enoyl-CoA hydratase / long-chain 3-hydroxyacyl-CoA dehydrogenase: Mtpalpha.
11. (S)-3-Hydroxydodecanoyl-CoA <=> 3-Oxododecanoyl-CoA. (S)-3-Hydroxydodecanoyl-CoA + NAD+ <=> 3-Oxododecanoyl-CoA + NADH + H+ (R04741, EC 1.1.1.211). Catalysed by enoyl-CoA hydratase / long-chain 3-hydroxyacyl-CoA dehydrogenase: Mtpalpha.
12. 3-Oxododecanoyl-CoA <=> Decanoyl-CoA + Acetyl-CoA. Decanoyl-CoA + Acetyl-CoA <=> CoA + 3-Oxododecanoyl-CoA (R04742, EC 2.3.1.16). Catalysed by acetyl-CoA acyltransferase: Mtpbeta.
13. Decanoyl-CoA => trans-Dec-2-enoyl-CoA. Decanoyl-CoA + FAD <=> trans-Dec-2-enoyl-CoA + FADH2 (R04754, EC 1.3.3.6, 1.3.8.7). Catalysed by acyl-CoA oxidase: 113518130, 113518438, 113518439; acyl-CoA dehydrogenase: Mcad.
14. trans-Dec-2-enoyl-CoA <=> (S)-Hydroxydecanoyl-CoA. (S)-Hydroxydecanoyl-CoA <=> trans-Dec-2-enoyl-CoA + H2O (R04744, EC 4.2.1.17). Catalysed by enoyl-CoA hydratase: Echs1; enoyl-CoA hydratase / long-chain 3-hydroxyacyl-CoA dehydrogenase: Mtpalpha.
15. (S)-Hydroxydecanoyl-CoA <=> 3-Oxodecanoyl-CoA. (S)-Hydroxydecanoyl-CoA + NAD+ <=> 3-Oxodecanoyl-CoA + NADH + H+ (R04743, EC 1.1.1.211). Catalysed by enoyl-CoA hydratase / long-chain 3-hydroxyacyl-CoA dehydrogenase: Mtpalpha.
16. 3-Oxodecanoyl-CoA <=> Octanoyl-CoA + Acetyl-CoA. Octanoyl-CoA + Acetyl-CoA <=> CoA + 3-Oxodecanoyl-CoA (R03778, EC 2.3.1.16). Catalysed by acetyl-CoA acyltransferase: Mtpbeta.
17. Octanoyl-CoA => trans-Oct-2-enoyl-CoA. Octanoyl-CoA + FAD <=> trans-Oct-2-enoyl-CoA + FADH2 (R03777, EC 1.3.3.6, 1.3.8.7). Catalysed by acyl-CoA oxidase: 113518130, 113518438, 113518439; acyl-CoA dehydrogenase: Mcad.
18. trans-Oct-2-enoyl-CoA <=> (S)-3-Hydroxyoctanoyl-CoA. (S)-3-Hydroxyoctanoyl-CoA <=> trans-Oct-2-enoyl-CoA + H2O (R04746, EC 4.2.1.17). Catalysed by enoyl-CoA hydratase: Echs1; enoyl-CoA hydratase / long-chain 3-hydroxyacyl-CoA dehydrogenase: Mtpalpha.
19. (S)-3-Hydroxyoctanoyl-CoA <=> 3-Oxooctanoyl-CoA. (S)-3-Hydroxyoctanoyl-CoA + NAD+ <=> 3-Oxooctanoyl-CoA + NADH + H+ (R04745, EC 1.1.1.211). Catalysed by enoyl-CoA hydratase / long-chain 3-hydroxyacyl-CoA dehydrogenase: Mtpalpha.
20. 3-Oxooctanoyl-CoA <=> Hexanoyl-CoA + Acetyl-CoA. Hexanoyl-CoA + Acetyl-CoA <=> CoA + 3-Oxooctanoyl-CoA (R04747, EC 2.3.1.16). Catalysed by acetyl-CoA acyltransferase: Mtpbeta.
21. Hexanoyl-CoA => trans-Hex-2-enoyl-CoA. Hexanoyl-CoA + FAD <=> trans-Hex-2-enoyl-CoA + FADH2 (R04751, EC 1.3.3.6, 1.3.8.1, 1.3.8.5, 1.3.8.7). Catalysed by acyl-CoA oxidase: 113518130, 113518438, 113518439; butyryl-CoA dehydrogenase: Arc42 (113515048); acyl-CoA dehydrogenase: Mcad; short-chain 2-methylacyl-CoA dehydrogenase: Acade (113516587).
22. trans-Hex-2-enoyl-CoA <=> (S)-Hydroxyhexanoyl-CoA. (S)-Hydroxyhexanoyl-CoA <=> trans-Hex-2-enoyl-CoA + H2O (R04749, EC 4.2.1.17). Catalysed by enoyl-CoA hydratase: Echs1; enoyl-CoA hydratase / long-chain 3-hydroxyacyl-CoA dehydrogenase: Mtpalpha.
23. (S)-Hydroxyhexanoyl-CoA <=> 3-Oxohexanoyl-CoA. (S)-Hydroxyhexanoyl-CoA + NAD+ <=> 3-Oxohexanoyl-CoA + NADH + H+ (R04748, EC 1.1.1.211). Catalysed by enoyl-CoA hydratase / long-chain 3-hydroxyacyl-CoA dehydrogenase: Mtpalpha.
24. 3-Oxohexanoyl-CoA <=> Butanoyl-CoA + Acetyl-CoA. Acetyl-CoA + Butanoyl-CoA <=> CoA + 3-Oxohexanoyl-CoA (R01177, EC 2.3.1.16, 2.3.1.9). Catalysed by acetyl-CoA C-acetyltransferase: Acat1 (113515869); acetyl-CoA acyltransferase: Mtpbeta.
25. Butanoyl-CoA => Crotonoyl-CoA. Butanoyl-CoA + FAD <=> FADH2 + Crotonoyl-CoA (R01175, EC 1.3.3.6, 1.3.8.1, 1.3.8.7). Catalysed by acyl-CoA oxidase: 113518130, 113518438, 113518439; butyryl-CoA dehydrogenase: Arc42; acyl-CoA dehydrogenase: Mcad; short-chain 2-methylacyl-CoA dehydrogenase: Acade.
26. Crotonoyl-CoA <=> (S)-3-Hydroxybutanoyl-CoA. (S)-3-Hydroxybutanoyl-CoA <=> Crotonoyl-CoA + H2O (R03026, EC 4.2.1.17). Catalysed by enoyl-CoA hydratase: Echs1; enoyl-CoA hydratase / long-chain 3-hydroxyacyl-CoA dehydrogenase: Mtpalpha.
27. (S)-3-Hydroxybutanoyl-CoA <=> Acetoacetyl-CoA. Reaction R01975.
28. Acetoacetyl-CoA <=> Acetyl-CoA. 2 Acetyl-CoA <=> CoA + Acetoacetyl-CoA (R00238, EC 2.3.1.16, 2.3.1.9). Catalysed by acetyl-CoA C-acetyltransferase: Acat1; acetyl-CoA acyltransferase: Mtpbeta.

Further reactions:
* Hexadecanoic acid <=> Palmitoyl-CoA. ATP + Hexadecanoic acid + CoA <=> AMP + Palmitoyl-CoA + Diphosphate (R01280, EC 6.2.1.3). Catalysed by long-chain-fatty-acid---CoA ligase: Acsl (113513543), 113516002; long-chain-fatty-acid---CoA ligase: bgm (113518256).
* L-Palmitoylcarnitine => Palmitoyl-CoA. Palmitoyl-CoA + L-Carnitine <=> CoA + L-Palmitoylcarnitine (R01923, EC 2.3.1.21). Catalysed by carnitine O-palmitoyltransferase 1, liver isoform: whd (113519534); carnitine O-palmitoyltransferase 2: CPT2 (113512443).
* Glutaryl-CoA => Crotonoyl-CoA. Glutaryl-CoA + FAD <=> FADH2 + Crotonoyl-CoA + CO2 (R02487, EC 1.3.8.6). Catalysed by glutaryl-CoA dehydrogenase: 113520629.
* cis,cis-3,6-Dodecadienoyl-CoA <=> trans,cis-Lauro-2,6-dienoyl-CoA (R04756, EC 5.3.3.8). Catalysed by Delta3-Delta2-enoyl-CoA isomerase: Dci (113521318).
* Primary alcohol <=> Aldehyde. Primary alcohol + NAD+ <=> Aldehyde + NADH + H+ (R00623, EC 1.1.1.1). Catalysed by S-(hydroxymethyl)glutathione dehydrogenase / alcohol dehydrogenase: Fdh (113521199).
* Aldehyde <=> Fatty acid. Aldehyde + NAD+ + H2O <=> Fatty acid + NADH + H+ (R00631, EC 1.2.1.3). Catalysed by aldehyde dehydrogenase (NAD+): Aldh (113510344), Aldh-III (113521741); aldehyde dehydrogenase family 7 member A1: Aldh7A1 (113517218).

The pathway described above: Fatty acid degradation - Galleria mellonella (greater wax moth)
KEGG pathway gmw00071
Class: Metabolism > Lipid metabolism

Modules complete in this genome:
* beta-Oxidation, acyl-CoA synthesis (M00086)
* beta-Oxidation (M00087)
